A KEGG organism pathway
Organism: Spathaspora passalidarum (Eukaryotes > Fungi > Ascomycetes > Pichiomycetes)
Derived from the reference map by orthology, which does not show that the pathway is active here.

[Reactions]
* trans-2,3-Dehydroacyl-CoA => Acyl-CoA. Acyl-CoA + NADP+ <=> trans-2,3-Dehydroacyl-CoA + NADPH + H+ (R07162, EC 1.3.1.38). Catalysed by mitochondrial enoyl-[acyl-carrier protein] reductase / trans-2-enoyl-CoA reductase: SPAPADRAFT_61753, SPAPADRAFT_61769.
* trans-Hex-2-enoyl-CoA => Hexanoyl-CoA. trans-Hex-2-enoyl-CoA + NADPH + H+ <=> Hexanoyl-CoA + NADP+ (R06985, EC 1.3.1.38). Catalysed by mitochondrial enoyl-[acyl-carrier protein] reductase / trans-2-enoyl-CoA reductase: SPAPADRAFT_61753, SPAPADRAFT_61769.
* trans-Oct-2-enoyl-CoA => Octanoyl-CoA. Octanoyl-CoA + NADP+ <=> trans-Oct-2-enoyl-CoA + NADPH + H+ (R03776, EC 1.3.1.38). Catalysed by mitochondrial enoyl-[acyl-carrier protein] reductase / trans-2-enoyl-CoA reductase: SPAPADRAFT_61753, SPAPADRAFT_61769.
* trans-Dec-2-enoyl-CoA => Decanoyl-CoA. Decanoyl-CoA + NADP+ <=> trans-Dec-2-enoyl-CoA + NADPH + H+ (R04753, EC 1.3.1.38). Catalysed by mitochondrial enoyl-[acyl-carrier protein] reductase / trans-2-enoyl-CoA reductase: SPAPADRAFT_61753, SPAPADRAFT_61769.
* 2-trans-Dodecenoyl-CoA => Lauroyl-CoA. Lauroyl-CoA + NADP+ <=> 2-trans-Dodecenoyl-CoA + NADPH + H+ (R03856, EC 1.3.1.38). Catalysed by mitochondrial enoyl-[acyl-carrier protein] reductase / trans-2-enoyl-CoA reductase: SPAPADRAFT_61753, SPAPADRAFT_61769.
* trans-Tetradec-2-enoyl-CoA => Tetradecanoyl-CoA. Tetradecanoyl-CoA + NADP+ <=> trans-Tetradec-2-enoyl-CoA + NADPH + H+ (R03989, EC 1.3.1.38). Catalysed by mitochondrial enoyl-[acyl-carrier protein] reductase / trans-2-enoyl-CoA reductase: SPAPADRAFT_61753, SPAPADRAFT_61769.
* trans-Hexadec-2-enoyl-CoA => Palmitoyl-CoA. Palmitoyl-CoA + NADP+ <=> trans-Hexadec-2-enoyl-CoA + NADPH + H+ (R01278, EC 1.3.1.38). Catalysed by mitochondrial enoyl-[acyl-carrier protein] reductase / trans-2-enoyl-CoA reductase: SPAPADRAFT_61753, SPAPADRAFT_61769.
* Palmitoyl-CoA => Hexadecanoic acid. Palmitoyl-CoA + H2O <=> CoA + Hexadecanoic acid (R01274, EC 3.1.2.22). Catalysed by palmitoyl-protein thioesterase: SPAPADRAFT_60380.
* Malonyl-CoA + Very-long-chain acyl-CoA => Very-long-chain 3-oxoacyl-CoA. Very-long-chain acyl-CoA + Malonyl-CoA <=> Very-long-chain 3-oxoacyl-CoA + CO2 + CoA (R10825, EC 2.3.1.199). Catalysed by fatty acid elongase 2: SPAPADRAFT_61610; fatty acid elongase 3: SPAPADRAFT_60817.
* Very-long-chain 3-oxoacyl-CoA => Very-long-chain (3R)-3-hydroxyacyl-CoA. Very-long-chain (3R)-3-hydroxyacyl-CoA + NADP+ <=> Very-long-chain 3-oxoacyl-CoA + NADPH + H+ (R10826, EC 1.1.1.330). Catalysed by 17beta-estradiol 17-dehydrogenase / very-long-chain 3-oxoacyl-CoA reductase: SPAPADRAFT_59486.
* Very-long-chain (3R)-3-hydroxyacyl-CoA => Very-long-chain trans-2,3-dehydroacyl-CoA. Very-long-chain (3R)-3-hydroxyacyl-CoA <=> Very-long-chain trans-2,3-dehydroacyl-CoA + H2O (R10827, EC 4.2.1.134). Catalysed by very-long-chain (3R)-3-hydroxyacyl-CoA dehydratase: SPAPADRAFT_63465.
* Very-long-chain trans-2,3-dehydroacyl-CoA => Long-chain acyl-CoA. Very-long-chain acyl-CoA + NADP+ <=> Very-long-chain trans-2,3-dehydroacyl-CoA + NADPH + H+ (R10828, EC 1.3.1.93). Catalysed by very-long-chain enoyl-CoA reductase: SPAPADRAFT_132798.

[Compounds on the reference map, across all species]
Acetyl-CoA; Acyl-CoA; Malonyl-CoA; Butanoyl-CoA; Palmitoyl-CoA; Fatty acid; Hexadecanoic acid; 3-Oxoacyl-CoA; 2,3-Dehydroacyl-CoA; Long-chain fatty acid; (3S)-3-Hydroxyacyl-CoA; trans-2,3-Dehydroacyl-CoA; Lauroyl-CoA; Octanoyl-CoA; Tetradecanoyl-CoA; Long-chain acyl-CoA; 2-trans-Dodecenoyl-CoA; (S)-3-Hydroxyhexadecanoyl-CoA; 3-Oxopalmitoyl-CoA; (S)-3-Hydroxytetradecanoyl-CoA; 3-Oxotetradecanoyl-CoA; (S)-3-Hydroxydodecanoyl-CoA; 3-Oxododecanoyl-CoA; (S)-Hydroxydecanoyl-CoA; 3-Oxodecanoyl-CoA; (S)-3-Hydroxyoctanoyl-CoA; 3-Oxooctanoyl-CoA; (S)-Hydroxyhexanoyl-CoA; 3-Oxohexanoyl-CoA; Hexanoyl-CoA; trans-Hex-2-enoyl-CoA; trans-Hexadec-2-enoyl-CoA; trans-Tetradec-2-enoyl-CoA; Decanoyl-CoA; trans-Dec-2-enoyl-CoA; trans-Oct-2-enoyl-CoA; Very-long-chain acyl-CoA; Very-long-chain 3-oxoacyl-CoA; Very-long-chain (3R)-3-hydroxyacyl-CoA; Very-long-chain trans-2,3-dehydroacyl-CoA

Name of this pathway: Fatty acid elongation - Spathaspora passalidarum
KEGG pathway spaa00062
Class: Metabolism > Lipid metabolism

[Modules complete in this genome]
* Fatty acid elongation in endoplasmic reticulum (M00415)

[Related pathways]
* Fatty acid degradation
